MapMan bin: External stimuli response > light > red/far red light > substrate adaptor module of CUL4-DDB1 ubiquitin ligase complex > regulator component SPA
Species: Zea mays
Database: MapMan bin assignment (MapMan store resource 537)
Identifier: 26.1.1.4.2
Parent bin: External stimuli response > light > red/far red light > substrate adaptor module of CUL4-DDB1 ubiquitin ligase complex

Genes assigned to this bin (4):
- LOC103635349 (protein SUPPRESSOR OF PHYA-105 1)
- LOC103651250 (protein SPA1-RELATED 4)
- LOC103636244 (protein SPA1-RELATED 4)
- LOC100384276 (Protein SUPPRESSOR OF PHYA-105 1)
